Propanoyl-CoA degradation in Brevundimonas aurantiaca

Class: Metabolic intermediate metabolism. Proteins placed by automatic annotation (unreviewed entries).

Sub-pathway: succinyl-CoA from propanoyl-CoA
Step 1 of 3: propionyl-CoA carboxylase (EC 6.4.1.3). Genes: GGQ93_002681 (A0A7W9C8R4)
  propanoyl-CoA + hydrogencarbonate + ATP = (S)-methylmalonyl-CoA + ADP + phosphate + H(+) [RHEA:23720]
